One subsystem of EMBL GEMs Bacteroides faecichinchillae JCM 17102, a genome-scale metabolic model of Bacteroides faecichinchillae JCM 17102: 20 reactions and 9 genes.
The model file names no subsystems; reactions are grouped by the subsystem or pathway that their identifiers have in BiGG, VMH, KEGG or MetaCyc, so a group may be only a fragment of its pathway.

1. Calcium / sodium antiporter (1:1)
   Calcium [cytosol] + Sodium [periplasm] ⇌ Sodium [cytosol] + Calcium [periplasm]
   Genes: WP_025076374.1

2. Cadmium (+2) transport in via permease (no H+)
   Cadmium [periplasm] → Cadmium [cytosol]

3. Chloride transport out via proton antiport (2:1) (periplasm)
   H+ [cytosol] + 2 Chloride [periplasm] → 2 Chloride [cytosol] + H+ [periplasm]
   Genes: WP_025073903.1 or WP_025075701.1

4. Copper transport in via permease (no H+)
   Cu2+ [periplasm] → Cu2+ [cytosol]

5. Iron (II) transport via ABC system (periplasm)
   ATP [cytosol] + H2O [cytosol] + Fe2+ [periplasm] → ADP [cytosol] + Fe2+ [cytosol] + H+ [cytosol] + Phosphate [cytosol]
   Genes: WP_025076180.1

6. Iron (III) transport via ABC system (periplasm to cytoplasm), EC 3.6.3.30
   ATP [cytosol] + H2O [cytosol] + Fe3+ [periplasm] → ADP [cytosol] + Fe3+ [cytosol] + H+ [cytosol] + Phosphate [cytosol]

7. Fe-enterobactin transport via ABC system (periplasm), EC 3.6.3.34
   ATP [cytosol] + H2O [cytosol] + Fe-enterobactin [periplasm] → ADP [cytosol] + Fe-enterobactin [cytosol] + H+ [cytosol] + Phosphate [cytosol]

8. Fe-enterobactin reduction (Fe(III)-unloading)
   FADH2 + 2 Fe-enterobactin → 2 Enterochelin + FAD + 2 Fe2+ + 2 H+  (cytosol)

9. Enterochelin transport (secretion periplasm)
   Enterochelin [periplasm] + H+ [periplasm] → H+ [cytosol] + Enterochelin [extracellular space]

10. Magnesium (Mg+2) ABC transporter (ubtake, periplasm), EC 3.6.3.2
   ATP [cytosol] + H2O [cytosol] + Magnesium [periplasm] → ADP [cytosol] + H+ [cytosol] + Magnesium [cytosol] + Phosphate [cytosol]
   Genes: WP_025073789.1

11. Sodium transport out via proton antiport (cytoplasm to periplasm)
   Sodium [cytosol] + H+ [periplasm] → H+ [cytosol] + Sodium [periplasm]
   Genes: WP_025073576.1 or WP_025075653.1

12. Ammonia reversible transport (periplasm)
   Ammonium [periplasm] ⇌ Ammonium [cytosol]
   Genes: none (spontaneous)

13. Nitrate transport in via nitrite antiport (periplasm)
   Nitrite [cytosol] + Nitrate [periplasm] → Nitrate [cytosol] + Nitrite [periplasm]

14. Salmochelin S4 Fe III transport via ABC system periplasm
   ATP [cytosol] + H2O [cytosol] + Salmochelin-S4-Fe-III [periplasm] → ADP [cytosol] + H+ [cytosol] + Phosphate [cytosol] + Salmochelin-S4-Fe-III [cytosol]

15. Salmochelin S4 Fe III reduction Fe III unloading
   FADH2 + 2 Salmochelin-S4-Fe-III → FAD + 2 Fe2+ + 2 H+ + 2 Salmochelin-S4  (cytosol)

16. Salmochelin S4 transport secretion periplasm
   H+ [periplasm] + Salmochelin-S4 [periplasm] → H+ [cytosol] + Salmochelin-S4 [extracellular space]

17. Sulfate transport in via proton symport (periplasm to cytoplasm)
   H+ [periplasm] + Sulfate [periplasm] → H+ [cytosol] + Sulfate [cytosol]

18. Zinc (Zn+2) ABC transporter, efflux (periplasm), EC 3.6.3.5
   ATP [cytosol] + H2O [cytosol] + Zinc [cytosol] → ADP [cytosol] + H+ [cytosol] + Phosphate [cytosol] + Zinc [periplasm]
   Genes: WP_025075078.1

19. Potassium transport in via proton symport (periplasm)
   H+ [periplasm] + Potassium [periplasm] → H+ [cytosol] + Potassium [cytosol]
   Genes: WP_025074961.1

20. Potassium transport out via proton antiport (periplasm)
   Potassium [cytosol] + H+ [periplasm] → H+ [cytosol] + Potassium [periplasm]
   Genes: WP_025075653.1

Subsystem: Inorganic Ion Transport and Metabolism